AMP biosynthesis via de novo pathway in Salicibibacter halophilus

Class: Purine metabolism. Proteins placed by automatic annotation (unreviewed entries).

Sub-pathway: AMP from IMP
Step 1 of 2: adenylosuccinate synthase (EC 6.3.4.4). Genes: purA (EPH95_11195, A0A514LIJ1)
  IMP + L-aspartate + GTP = N(6)-(1,2-dicarboxyethyl)-AMP + GDP + phosphate + 2 H(+) [RHEA:15753]
Step 2 of 2: adenylosuccinate lyase (EC 4.3.2.2). Genes: purB (EPH95_16800, A0A514LM76)
  (2S)-2-[5-amino-1-(5-phospho-beta-D-ribosyl)imidazole-4-carboxamido]succinate = 5-amino-1-(5-phospho-beta-D-ribosyl)imidazole-4-carboxamide + fumarate [RHEA:23920]
  N(6)-(1,2-dicarboxyethyl)-AMP = fumarate + AMP [RHEA:16853]
